IMP biosynthesis via salvage pathway in Armatimonas rosea

Class: Purine metabolism. Proteins placed by automatic annotation (unreviewed entries).

Sub-pathway: IMP from hypoxanthine
Step 1 of 1: hypoxanthine phosphoribosyltransferase (EC 2.4.2.8). Genes: HNQ39_002184 (A0A7W9SQL5)
  IMP + diphosphate = hypoxanthine + 5-phospho-alpha-D-ribose 1-diphosphate [RHEA:17973]
  GMP + diphosphate = guanine + 5-phospho-alpha-D-ribose 1-diphosphate [RHEA:25424]
Step 1 of 1: hypoxanthine phosphoribosyltransferase (EC 2.4.2.8). Genes: HNQ39_001385 (A0A7W9W5I9)
  GMP + diphosphate = guanine + 5-phospho-alpha-D-ribose 1-diphosphate [RHEA:25424]
  IMP + diphosphate = hypoxanthine + 5-phospho-alpha-D-ribose 1-diphosphate [RHEA:17973]
